A KEGG organism pathway
Organism: Moraxella nonliquefaciens (Prokaryotes > Bacteria > other Gammaproteobacteria > Moraxella)
Derived from the reference map by orthology, which does not show that the pathway is active here.
Only part of this genome's gene assignments is listed here.

## Reaction sequence 1
(1) L-Glutamate => gamma-L-Glutamyl-L-cysteine. ATP + L-Glutamate + L-Cysteine <=> ADP + Orthophosphate + gamma-L-Glutamyl-L-cysteine (R00894, EC 6.3.2.2). Catalysed by glutamate---cysteine ligase: I6G26_01360.
(2) gamma-L-Glutamyl-L-cysteine => Glutathione. ATP + gamma-L-Glutamyl-L-cysteine + Glycine <=> ADP + Orthophosphate + Glutathione (R00497, EC 6.3.2.3). Catalysed by glutathione synthase: gshB (I6G26_03750).

## Further reactions
* NADPH + Glutathione disulfide => NADP+ + Glutathione. 2 Glutathione + NADP+ <=> Glutathione disulfide + NADPH + H+ (R00115, EC 1.8.1.7). Catalysed by glutathione reductase (NADPH): gorA (I6G26_09485).
* Cys-Gly => Glycine + L-Cysteine. Cys-Gly + H2O <=> L-Cysteine + Glycine (R00899, EC 3.4.11.1, 3.4.11.2). Catalysed by leucyl aminopeptidase: I6G26_02925; aminopeptidase N: pepN (I6G26_09330).
* RX + Glutathione => R-S-Glutathione. RX + Glutathione <=> Halide + R-S-Glutathione (R03522, EC 2.5.1.18). Catalysed by glutathione S-transferase: I6G26_06440.
* R-S-Cysteinylglycine => S-Substituted L-cysteine + Glycine. R-S-Cysteinylglycine + H2O <=> S-Substituted L-cysteine + Glycine (R04951, EC 3.4.11.1, 3.4.11.2). Catalysed by leucyl aminopeptidase: I6G26_02925; aminopeptidase N: pepN.
* Glutathione => Glutathione disulfide. 2 Glutathione + ROOH <=> Glutathione disulfide + H2O + ROH (R12578, EC 1.11.1.27). Catalysed by glutathione-dependent peroxiredoxin: I6G26_03180.
* NADP+ => NADPH. Isocitrate + NADP+ <=> 2-Oxoglutarate + CO2 + NADPH + H+ (R00267, EC 1.1.1.42). Catalysed by isocitrate dehydrogenase: I6G26_04535.

This pathway is Glutathione metabolism - Moraxella nonliquefaciens.
KEGG pathway mnn00480
Class: Metabolism > Metabolism of other amino acids

## Modules complete in this genome
* Glutathione biosynthesis, glutamate => glutathione (M00118)
